Organism: Ceratophyllum demersum
Source: MapMan bin assignment (PLAZA 5.0)

Genes assigned to this bin (1):
- CDE02G2107

MapMan bin: Redox homeostasis > glutathione-based redox regulation > glutathione biosynthesis > glutathione synthetase (GS)
Identifier: 10.3.1.2
Parent bin: Redox homeostasis > glutathione-based redox regulation > glutathione biosynthesis
